Vesicle trafficking > exocytic trafficking > secretory vesicle trafficking
Triticum dicoccoides, MapMan bin assignment (PLAZA 5.0)

Identifier: 22.5.3
Parent bin: Vesicle trafficking > exocytic trafficking
Child terms with annotated genes: Vesicle trafficking > exocytic trafficking > secretory vesicle trafficking > membrane trafficking factor (GFS9) (2); Vesicle trafficking > exocytic trafficking > secretory vesicle trafficking > ECHIDNA-YIP trafficking complex (8)

Vesicle trafficking > exocytic trafficking > secretory vesicle trafficking > membrane trafficking factor (GFS9) (2):
TRIDC2BG042020, TRIDC2AG038930

Vesicle trafficking > exocytic trafficking > secretory vesicle trafficking > ECHIDNA-YIP trafficking complex (8):
TRIDC3BG037190, TRIDC3AG054360, TRIDC3BG061010, LOC119304304, TRIDC3AG032600, TRIDC1AG015470, TRIDC1BG046100, TRIDC1BG018770
